PpGpp biosynthesis in Rhodanobacter fulvus Jip2

Class: Purine metabolism. Proteins placed by automatic annotation (unreviewed entries).

Sub-pathway: ppGpp from GDP
Step 1 of 1: guanosine-3',5'-bis(diphosphate) 3'-diphosphatase (EC 3.1.7.2). Genes: UU9_07668 (I4VRJ7)
  guanosine 3',5'-bis(diphosphate) + H2O = GDP + diphosphate + H(+) [RHEA:14253]
